# Quorum sensing - Candidatus Borrelia mahuryensis
KEGG pathway borr02024
Organism: Candidatus Borrelia mahuryensis (Prokaryotes > Bacteria > Spirochaetota > Borrelia)
The steps and any description are KEGG's general ones. This genome's genes are matched to them by orthology.
Only part of this genome's gene assignments is listed here.
Class: Cellular Processes > Cellular community - prokaryotes

Quorum sensing (QS) is a regulatory system that allows bacteria to share information about cell density and adjust gene expression accordingly. All QS bacteria produce and release chemical signal molecules called autoinducers (AIs) that increase in concentration as a function of cell density. The most commonly studied AIs belong to one of the following three categories: acylated homoserine lactones, also referred to as AI-1, used by Gram-negative bacteria; peptide signals, used by Gram-positive bacteria; and AI-2, used by both Gram-negative and Gram-positive bacteria. QS can be divided into at least 4 steps: production of AIs by the bacterial cell; release of AIs, either actively or passively, into the surrounding environment; recognition of AIs by specific receptors; and leading to changes in gene regulation once they exceed a threshold concentration. The processes controlled by QS include virulence, competence, conjugation, antibiotic production, motility, sporulation, and biofilm formation.

## Genes
- secA (F0310_00720): preprotein translocase subunit SecA [K03070; EC 7.4.2.8]
- secE (F0310_01910): preprotein translocase subunit SecE [K03073]
- secG (F0310_00255): preprotein translocase subunit SecG [K03075]
- secY (F0310_02460): preprotein translocase subunit SecY [K03076]
- ffh (F0310_03435): signal recognition particle subunit SRP54 [K03106; EC 3.6.5.4]
- ftsY (F0310_00365): fused signal recognition particle receptor [K03110]
- yajC (F0310_03225): preprotein translocase subunit YajC [K03210]
